UMP biosynthesis via de novo pathway in Streptomyces dangxiongensis

Class: Pyrimidine metabolism. Proteins placed by automatic annotation (unreviewed entries).

Sub-pathway: (S)-dihydroorotate from bicarbonate
Step 1 of 3: carbamoyl-phosphate synthase (glutamine-hydrolyzing) (EC 6.3.5.5); glutaminase (EC 3.5.1.2). Genes: carA (D9753_29510, A0A3G2JL57)
  hydrogencarbonate + L-glutamine + 2 ATP + H2O = carbamoyl phosphate + L-glutamate + 2 ADP + phosphate + 2 H(+) [RHEA:18633]
  L-glutamine + H2O = L-glutamate + NH4(+) [RHEA:15889]
Step 1 of 3: carbamoyl-phosphate synthase (glutamine-hydrolyzing) (EC 6.3.5.5); carbamoyl-phosphate synthase (ammonia) (EC 6.3.4.16). Genes: carB (D9753_29515, A0A3G2JPG3)
  hydrogencarbonate + L-glutamine + 2 ATP + H2O = carbamoyl phosphate + L-glutamate + 2 ADP + phosphate + 2 H(+) [RHEA:18633]
  hydrogencarbonate + NH4(+) + 2 ATP = carbamoyl phosphate + 2 ADP + phosphate + 2 H(+) [RHEA:18029]
Step 2 of 3: aspartate carbamoyltransferase (EC 2.1.3.2). Genes: pyrB (D9753_29495, A0A3G2JIS9)
  carbamoyl phosphate + L-aspartate = N-carbamoyl-L-aspartate + phosphate + H(+) [RHEA:20013]
Step 3 of 3: dihydroorotase (EC 3.5.2.3). Genes: pyrC (D9753_29500, A0A3G2JP46)
  (S)-dihydroorotate + H2O = N-carbamoyl-L-aspartate + H(+) [RHEA:24296]

Sub-pathway: orotate from (S)-dihydroorotate (quinone route)
Step 1 of 1: dihydroorotate dehydrogenase (quinone) (EC 1.3.5.2). Genes: pyrD (D9753_29520, A0A3G2JJ31)
  (S)-dihydroorotate + a quinone = orotate + a quinol [RHEA:30187]

Sub-pathway: UMP from orotate
Step 1 of 2: orotate phosphoribosyltransferase (EC 2.4.2.10). Genes: pyrE (D9753_16585, A0A3G2JD49)
  orotidine 5'-phosphate + diphosphate = orotate + 5-phospho-alpha-D-ribose 1-diphosphate [RHEA:10380]
Step 2 of 2: orotidine-5'-phosphate decarboxylase (EC 4.1.1.23). Genes: pyrF (D9753_29525, A0A3G2JJ44)
  orotidine 5'-phosphate + H(+) = UMP + CO2 [RHEA:11596]
